Organism: Cardamine hirsuta
Source: MapMan bin assignment (PLAZA 5.0)

Genes assigned to this bin (1):
- CARHR130470

MapMan bin: Amino acid metabolism > biosynthesis > glutamate family > histidine > phosphoribosyl-formimino-AICAR-phosphate isomerase
Identifier: 4.1.1.2.4
Parent bin: Amino acid metabolism > biosynthesis > glutamate family > histidine
